Isopentenyl diphosphate biosynthesis via DXP pathway in Leptospira alstonii serovar Pingchang str. 80-412

Class: Isoprenoid biosynthesis. Proteins placed by automatic annotation (unreviewed entries).

Sub-pathway: isopentenyl diphosphate from 1-deoxy-D-xylulose 5-phosphate
Step 1 of 6: 1-deoxy-D-xylulose-5-phosphate reductoisomerase (EC 1.1.1.267). Genes: dxr (LEP1GSC193_4048, T0FS35)
  2-C-methyl-D-erythritol 4-phosphate + NADP(+) = 1-deoxy-D-xylulose 5-phosphate + NADPH + H(+) [RHEA:13717]
Step 2 of 6: 2-C-methyl-D-erythritol 4-phosphate cytidylyltransferase (EC 2.7.7.60). Genes: ispD (LEP1GSC193_3735, T0H206)
  2-C-methyl-D-erythritol 4-phosphate + CTP + H(+) = 4-CDP-2-C-methyl-D-erythritol + diphosphate [RHEA:13429]
Step 3 of 6: 4-(cytidine 5'-diphospho)-2-C-methyl-D-erythritol kinase (EC 2.7.1.148). Genes: ispE (LEP1GSC193_1282, T0GZ97)
  4-CDP-2-C-methyl-D-erythritol + ATP = 4-CDP-2-C-methyl-D-erythritol 2-phosphate + ADP + H(+) [RHEA:18437]
Step 4 of 6: 2-C-methyl-D-erythritol 2,4-cyclodiphosphate synthase (EC 4.6.1.12). Genes: ispF (LEP1GSC193_3040, T0G069)
  4-CDP-2-C-methyl-D-erythritol 2-phosphate = 2-C-methyl-D-erythritol 2,4-cyclic diphosphate + CMP [RHEA:23864]
Step 5 of 6: (E)-4-hydroxy-3-methylbut-2-enyl-diphosphate synthase (flavodoxin) (EC 1.17.7.3); (E)-4-hydroxy-3-methylbut-2-enyl-diphosphate synthase (ferredoxin) (EC 1.17.7.1). Genes: ispG (LEP1GSC193_2945, T0G614)
  (2E)-4-hydroxy-3-methylbut-2-enyl diphosphate + oxidized [flavodoxin] + H2O + 2 H(+) = 2-C-methyl-D-erythritol 2,4-cyclic diphosphate + reduced [flavodoxin] [RHEA:43604]
  (2E)-4-hydroxy-3-methylbut-2-enyl diphosphate + 2 oxidized [2Fe-2S]-[ferredoxin] + H2O = 2-C-methyl-D-erythritol 2,4-cyclic diphosphate + 2 reduced [2Fe-2S]-[ferredoxin] + H(+) [RHEA:26119]
Step 6 of 6: 4-hydroxy-3-methylbut-2-enyl diphosphate reductase (EC 1.17.7.4). Genes: ispH (LEP1GSC193_0294, T0G1S3)
  isopentenyl diphosphate + 2 oxidized [2Fe-2S]-[ferredoxin] + H2O = (2E)-4-hydroxy-3-methylbut-2-enyl diphosphate + 2 reduced [2Fe-2S]-[ferredoxin] + 2 H(+) [RHEA:24488]
  dimethylallyl diphosphate + 2 oxidized [2Fe-2S]-[ferredoxin] + H2O = (2E)-4-hydroxy-3-methylbut-2-enyl diphosphate + 2 reduced [2Fe-2S]-[ferredoxin] + 2 H(+) [RHEA:24825]
